LLGL2: predicted functional interactions
Reactome functional interaction network. Organism: Homo sapiens.

- LLGL2 has a predicted functional interaction (classifier score) with CCNB1 (0.89), LLGL1 (0.91), MTOR (0.89), PARD6A (0.91), PARD6B (0.91), PARD6G (0.91), PDS5A (0.89), PRKCI (0.95), PRKCZ (0.95).